Organism: Pseudocohnilembus persalinus. Proteins placed by automatic annotation (unreviewed entries).

Member. Genes: PPERSA_03947 (A0A0V0QAI7), PPERSA_12618 (A0A0V0QCG8)
  N(6)-methyl-AMP + H2O + H(+) = IMP + methylamine [RHEA:16001]
Other members. Genes: PPERSA_12566 (A0A0V0QCI3), PPERSA_02029 (A0A0V0QF60), PPERSA_03667 (A0A0V0QNL8), PPERSA_01217 (A0A0V0R9N7)

Pathway: purine nucleoside salvage (purine metabolism) in Pseudocohnilembus persalinus.
